Xylan Metabolism in Leeuwenhoekiella blandensis MED217
Subsystem of EMBL GEMs Leeuwenhoekiella blandensis MED217, a genome-scale metabolic model of Leeuwenhoekiella blandensis MED217. It holds 4 reactions and 2 genes.
The model file names no subsystems; reactions are grouped by the subsystem or pathway that their identifiers have in BiGG, VMH, KEGG or MetaCyc, so a group may be only a fragment of its pathway.

- H2O + Xylan (4 backbone units, 1 glcur side chain) ⇌ D-Glucuronate + Xylotetraose in the cytosol. Alpha-glucuronidase, de-branching xylan, no gene assigned.
- 3 H2O + Xylotetraose ⇌ 4 D-Xylose in the cytosol. Exo-xylosidase, encoded by MED217_RS02790 [WP_009778958_1] or MED217_RS06790 [WP_009779750_1].
- 2 H2O + Xylotriose ⇌ 3 D-Xylose in the cytosol. Exo-xylosidase, encoded by MED217_RS02790 [WP_009778958_1] or MED217_RS06790 [WP_009779750_1].
- H2O + Xylobiose ⇌ 2 D-Xylose in the cytosol. Exo-xylosidase, encoded by MED217_RS02790 [WP_009778958_1] or MED217_RS06790 [WP_009779750_1].